Zpz_sc01322.1.g00090.1.sm.mkhc targets
Zoysia pacifica, PlantRegMap

Method: promoter motif matches that lie in conserved elements or pass the FunTFBS conservation filter

Targets with a functional binding site (FunTFBS) (67):
Zpz_sc00015.1.g01090.1.am.mk, Zpz_sc00020.1.g00220.1.sm.mk, Zpz_sc00021.1.g00420.1.am.mk, Zpz_sc00033.1.g00320.1.am.mkhc, Zpz_sc00033.1.g00880.1.am.mk, Zpz_sc00076.1.g00010.1.sm.mk, Zpz_sc00083.1.g00060.1.am.mk, Zpz_sc00085.1.g00030.1.am.mk, Zpz_sc00119.1.g00380.1.am.mk, Zpz_sc00147.1.g00220.1.am.mk, Zpz_sc00161.1.g00550.1.am.mk, Zpz_sc00164.1.g00380.1.am.mk, Zpz_sc00175.1.g00550.1.am.mk, Zpz_sc00175.1.g00560.1.sm.mk, Zpz_sc00180.1.g00430.1.am.mkhc, Zpz_sc00186.1.g00070.1.am.mk, Zpz_sc00205.1.g00120.1.am.mkhc, Zpz_sc00258.1.g00100.1.sm.mkhc, Zpz_sc00284.1.g00250.1.sm.mkhc, Zpz_sc00307.1.g00170.1.am.mk, Zpz_sc00329.1.g00280.1.am.mk, Zpz_sc00382.1.g00130.1.sm.mk, Zpz_sc00425.1.g00150.1.am.mk, Zpz_sc00465.1.g00130.1.am.mk, Zpz_sc00490.1.g00120.1.am.mk,
Zpz_sc00510.1.g00080.1.sm.mk, Zpz_sc00552.1.g00120.1.am.mkhc, Zpz_sc00568.1.g00210.1.am.mk, Zpz_sc00579.1.g00240.1.am.mk, Zpz_sc00579.1.g00250.1.am.mk, Zpz_sc00741.1.g00020.1.am.mk, Zpz_sc00760.1.g00150.1.am.mk, Zpz_sc00857.1.g00120.1.am.mk, Zpz_sc01078.1.g00050.1.am.mk, Zpz_sc01078.1.g00060.1.am.mk, Zpz_sc01112.1.g00010.1.am.mk, Zpz_sc01112.1.g00020.1.sm.mk, Zpz_sc01218.1.g00240.1.am.mk, Zpz_sc01278.1.g00170.1.sm.mk, Zpz_sc01453.1.g00050.1.am.mk, Zpz_sc01466.1.g00130.1.am.mk, Zpz_sc01478.1.g00150.1.sm.mk, Zpz_sc01580.1.g00030.1.am.mk, Zpz_sc01592.1.g00040.1.am.mk, Zpz_sc01640.1.g00050.1.am.mk, Zpz_sc01722.1.g00050.1.am.mkhc, Zpz_sc01725.1.g00150.1.am.mk, Zpz_sc01779.1.g00150.1.sm.mkhc, Zpz_sc01846.1.g00180.1.sm.mkhc, Zpz_sc01854.1.g00050.1.sm.mk,
Zpz_sc02137.1.g00020.1.am.mk, Zpz_sc02138.1.g00050.1.am.mk, Zpz_sc02213.1.g00020.1.sm.mkhc, Zpz_sc02291.1.g00030.1.sm.mkhc, Zpz_sc02299.1.g00060.1.am.mk, Zpz_sc02438.1.g00060.1.am.mk, Zpz_sc02781.1.g00030.1.sm.mk, Zpz_sc02785.1.g00060.1.sm.mkhc, Zpz_sc02935.1.g00020.1.am.mk, Zpz_sc03028.1.g00080.1.am.mkhc, Zpz_sc03138.1.g00020.1.sm.mk, Zpz_sc03688.1.g00020.1.am.mk, Zpz_sc03858.1.g00040.1.sm.mk, Zpz_sc03858.1.g00050.1.am.mk, Zpz_sc04157.1.g00030.1.am.mkhc, Zpz_sc04777.1.g00020.1.am.mk, Zpz_sc05086.1.g00010.1.am.mk

Targets with a motif in a conserved element (210):
Zpz_sc00237.1.g00540.1.am.mk Zpz_sc00399.1.g00140.1.sm.mkhc Zpz_sc00569.1.g00330.1.am.mk Zpz_sc01375.1.g00030.1.sm.mkhc Zpz_sc01104.1.g00090.1.sm.mkhc Zpz_sc00620.1.g00110.1.sm.mkhc Zpz_sc02482.1.g00010.1.am.mk Zpz_sc02636.1.g00060.1.sm.mk Zpz_sc00022.1.g00060.1.sm.mk Zpz_sc00275.1.g00350.1.sm.mkhc Zpz_sc00155.1.g00240.1.sm.mk Zpz_sc00005.1.g00110.1.sm.mkhc Zpz_sc00005.1.g00440.1.am.mk Zpz_sc01596.1.g00070.1.sm.mkhc Zpz_sc00389.1.g00260.1.am.mkhc Zpz_sc01201.1.g00110.1.am.mk Zpz_sc00928.1.g00070.1.sm.mkhc Zpz_sc02001.1.g00050.1.am.mk Zpz_sc01029.1.g00010.1.sm.mkhc Zpz_sc01236.1.g00140.1.sm.mkhc Zpz_sc02106.1.g00040.1.am.mk Zpz_sc00024.1.g00630.1.am.mk Zpz_sc00103.1.g00160.1.sm.mkhc Zpz_sc04305.1.g00010.1.am.mk Zpz_sc00013.1.g01100.1.sm.mk
Zpz_sc00934.1.g00080.1.sm.mkhc Zpz_sc00039.1.g00110.1.sm.mkhc Zpz_sc01682.1.g00120.1.am.mk Zpz_sc03140.1.g00010.1.sm.mk Zpz_sc00479.1.g00170.1.sm.mk Zpz_sc00286.1.g00190.1.sm.mkhc Zpz_sc00676.1.g00130.1.am.mk Zpz_sc02362.1.g00140.1.sm.mk Zpz_sc03188.1.g00020.1.sm.mkhc Zpz_sc00598.1.g00140.1.sm.mk Zpz_sc04622.1.g00010.1.am.mk Zpz_sc01683.1.g00080.1.sm.mkhc Zpz_sc01264.1.g00150.1.sm.mk Zpz_sc01215.1.g00050.1.sm.mk Zpz_sc00175.1.g00650.1.sm.mk Zpz_sc00957.1.g00020.1.sm.mkhc Zpz_sc00023.1.g00200.1.am.mk Zpz_sc01161.1.g00180.1.am.mk Zpz_sc00284.1.g00260.1.am.mk Zpz_sc02339.1.g00100.1.am.mk Zpz_sc00046.1.g00580.1.sm.mkhc Zpz_sc02915.1.g00020.1.sm.mk Zpz_sc00266.1.g00290.1.am.mk Zpz_sc03361.1.g00030.1.es.mkhc Zpz_sc00194.1.g00310.1.am.mk
Zpz_sc00124.1.g00590.1.sm.mkhc Zpz_sc02493.1.g00040.1.am.mk Zpz_sc00007.1.g00020.1.am.mk Zpz_sc04528.1.g00020.1.sm.mk Zpz_sc00241.1.g00210.1.sm.mkhc Zpz_sc03590.1.g00060.1.sm.mkhc Zpz_sc01967.1.g00060.1.sm.mk Zpz_sc02276.1.g00020.1.sm.mk Zpz_sc00775.1.g00240.1.es.mkhc Zpz_sc02578.1.g00030.1.am.mk Zpz_sc01003.1.g00080.1.sm.mkhc Zpz_sc00008.1.g00110.1.am.mk Zpz_sc03330.1.g00020.1.am.mk Zpz_sc00358.1.g00440.1.sm.mkhc Zpz_sc00313.1.g00250.1.sm.mkhc Zpz_sc01731.1.g00060.1.sm.mkhc Zpz_sc00820.1.g00190.1.sm.mk Zpz_sc00002.1.g01750.1.am.mk Zpz_sc03042.1.g00010.1.am.mk Zpz_sc04020.1.g00020.1.sm.mk Zpz_sc01090.1.g00090.1.am.mkhc Zpz_sc00346.1.g00550.1.sm.mk Zpz_sc02677.1.g00030.1.am.mkhc Zpz_sc00608.1.g00020.1.sm.mkhc Zpz_sc00348.1.g00130.1.am.mk
Zpz_sc03222.1.g00040.1.am.mk Zpz_sc03632.1.g00010.1.sm.mkhc Zpz_sc00036.1.g00760.1.am.mk Zpz_sc01799.1.g00090.1.am.mk Zpz_sc00868.1.g00180.1.sm.mk Zpz_sc00168.1.g00020.1.sm.mk Zpz_sc00002.1.g00720.1.am.mkhc Zpz_sc03582.1.g00070.1.sm.mk Zpz_sc01140.1.g00010.1.am.mk Zpz_sc01952.1.g00120.1.am.mk Zpz_sc00050.1.g00960.1.am.mk Zpz_sc03706.1.g00010.1.am.mkhc Zpz_sc01655.1.g00030.1.sm.mkhc Zpz_sc00245.1.g00060.1.sm.mkhc Zpz_sc01823.1.g00050.1.am.mk Zpz_sc00531.1.g00190.1.sm.mk Zpz_sc00196.1.g00490.1.sm.mk Zpz_sc00682.1.g00150.1.am.mk Zpz_sc00419.1.g00350.1.sm.mkhc Zpz_sc02451.1.g00040.1.sm.mkhc Zpz_sc00399.1.g00160.1.am.mk Zpz_sc01946.1.g00090.1.sm.mkhc Zpz_sc00406.1.g00350.1.sm.mkhc Zpz_sc01745.1.g00060.1.am.mk Zpz_sc00027.1.g01190.1.am.mk
Zpz_sc04588.1.g00040.1.sm.mk Zpz_sc05074.1.g00010.1.sm.mk Zpz_sc02633.1.g00080.1.am.mk Zpz_sc03798.1.g00050.1.am.mk Zpz_sc00868.1.g00050.1.am.mk Zpz_sc03347.1.g00040.1.am.mk Zpz_sc02824.1.g00040.1.sm.mkhc Zpz_sc00906.1.g00130.1.sm.mkhc Zpz_sc01107.1.g00160.1.sm.mk Zpz_sc00029.1.g00260.1.sm.mk Zpz_sc00219.1.g00070.1.am.mk Zpz_sc01979.1.g00150.1.am.mk Zpz_sc03505.1.g00010.1.am.mk Zpz_sc02504.1.g00010.1.am.mkhc Zpz_sc00971.1.g00070.1.am.mk Zpz_sc00568.1.g00140.1.sm.mk Zpz_sc00498.1.g00020.1.am.mk Zpz_sc01051.1.g00030.1.am.mkhc Zpz_sc00045.1.g00520.1.sm.mkhc Zpz_sc00141.1.g00260.1.am.mk Zpz_sc01937.1.g00140.1.sm.mkhc Zpz_sc00520.1.g00140.1.sm.mk Zpz_sc03599.1.g00010.1.am.mk Zpz_sc03004.1.g00030.1.am.mk Zpz_sc00037.1.g00090.1.am.mk
Zpz_sc00175.1.g00570.1.am.mk Zpz_sc01109.1.g00060.1.es.mkhc Zpz_sc01823.1.g00040.1.sm.mkhc Zpz_sc00036.1.g00970.1.am.mk Zpz_sc00761.1.g00180.1.am.mk Zpz_sc02232.1.g00110.1.sm.mk Zpz_sc02200.1.g00020.1.sm.mkhc Zpz_sc00914.1.g00080.1.sm.mkhc Zpz_sc00228.1.g00280.1.sm.mk Zpz_sc00522.1.g00270.1.sm.mk Zpz_sc01815.1.g00050.1.sm.mk Zpz_sc02745.1.g00030.1.sm.mk Zpz_sc01026.1.g00210.1.sm.mkhc Zpz_sc00700.1.g00210.1.am.mk Zpz_sc00625.1.g00060.1.am.mk Zpz_sc00109.1.g00130.1.am.mkhc Zpz_sc01382.1.g00180.1.am.mk Zpz_sc01944.1.g00060.1.sm.mk Zpz_sc04244.1.g00010.1.am.mkhc Zpz_sc01533.1.g00020.1.am.mk Zpz_sc01870.1.g00030.1.sm.mkhc Zpz_sc00636.1.g00010.1.sm.mkhc Zpz_sc00060.1.g00740.1.es.mkhc Zpz_sc00278.1.g00020.1.es.mkhc Zpz_sc00004.1.g00590.1.am.mk
Zpz_sc03820.1.g00020.1.es.mkhc Zpz_sc02656.1.g00090.1.am.mk Zpz_sc00766.1.g00040.1.am.mk Zpz_sc00004.1.g01730.1.sm.mkhc Zpz_sc01938.1.g00050.1.sm.mkhc Zpz_sc00135.1.g00120.1.sm.mkhc Zpz_sc02856.1.g00040.1.sm.mkhc Zpz_sc00486.1.g00180.1.am.mk Zpz_sc02681.1.g00040.1.am.mk Zpz_sc00196.1.g00220.1.sm.mkhc Zpz_sc03682.1.g00050.1.am.mkhc Zpz_sc00595.1.g00090.1.sm.mkhc Zpz_sc00241.1.g00390.1.sm.mk Zpz_sc00764.1.g00280.1.am.mk Zpz_sc00030.1.g00740.1.am.mk Zpz_sc00659.1.g00190.1.sm.mkhc Zpz_sc00286.1.g00200.1.sm.mk Zpz_sc00031.1.g00420.1.am.mk Zpz_sc01440.1.g00130.1.am.mk Zpz_sc03193.1.g00040.1.sm.mk Zpz_sc02167.1.g00010.1.am.mk Zpz_sc04705.1.g00010.1.am.mk Zpz_sc02256.1.g00100.1.sm.mkhc Zpz_sc02735.1.g00060.1.am.mk Zpz_sc01528.1.g00030.1.sm.mk
Zpz_sc02983.1.g00080.1.sm.mkhc Zpz_sc01917.1.g00040.1.am.mk Zpz_sc01795.1.g00010.1.am.mk Zpz_sc02514.1.g00020.1.am.mk Zpz_sc00998.1.g00150.1.am.mk Zpz_sc01248.1.g00140.1.sm.mk Zpz_sc00834.1.g00080.1.sm.mk Zpz_sc02955.1.g00080.1.am.mk Zpz_sc00436.1.g00020.1.sm.mk Zpz_sc02649.1.g00060.1.am.mkhc Zpz_sc00175.1.g00660.1.am.mk Zpz_sc03840.1.g00020.1.am.mk Zpz_sc01886.1.g00050.1.am.mk Zpz_sc01657.1.g00170.1.sm.mkhc Zpz_sc00062.1.g00630.1.am.mk Zpz_sc00636.1.g00070.1.sm.mk Zpz_sc03170.1.g00060.1.am.mk Zpz_sc03893.1.g00040.1.sm.mkhc Zpz_sc04877.1.g00040.1.am.mk Zpz_sc00360.1.g00210.1.am.mk Zpz_sc02118.1.g00080.1.sm.mk Zpz_sc00186.1.g00280.1.am.mk Zpz_sc02445.1.g00040.1.sm.mk Zpz_sc00943.1.g00160.1.sm.mkhc Zpz_sc01619.1.g00110.1.sm.mkhc
Zpz_sc00036.1.g00220.1.am.mk Zpz_sc00483.1.g00430.1.am.mkhc Zpz_sc00050.1.g00130.1.am.mk Zpz_sc02250.1.g00060.1.am.mk Zpz_sc01231.1.g00060.1.sm.mk Zpz_sc00785.1.g00110.1.am.mk Zpz_sc00483.1.g00440.1.am.mk Zpz_sc01385.1.g00150.1.sm.mkhc Zpz_sc02956.1.g00040.1.am.mk Zpz_sc01610.1.g00240.1.am.mkhc
